RNA biosynthesis > transcriptional regulation > transcription factor (SBP)
Oropetium thomaeum, MapMan bin assignment (PLAZA 5.0)

Identifier: 15.5.18
Parent bin: RNA biosynthesis > transcriptional regulation

Genes assigned to this bin (17):
Ot_Chr1_g14327, Ot_Chr7_g13419, Ot_Chr1_g18364, Ot_Chr2_g05505, Ot_Chr1_g18340, Ot_Chr3_g22941, Ot_Chr3_g09805, Ot_Chr6_g08692, Ot_Chr9_g14684, Ot_Chr9_g23643, Ot_Chr9_g14801, Ot_Chr6_g12305, Ot_Chr6_g01926, Ot_Chr2_g15702, Ot_Chr2_g24241, Ot_Chr5_g05110, Ot_Chr9_gn39403
